Malonyl-CoA biosynthesis in Mariprofundus ferrinatatus

Class: Lipid metabolism. Proteins placed by automatic annotation (unreviewed entries).

Sub-pathway: malonyl-CoA from acetyl-CoA
Step 1 of 1: biotin carboxylase (EC 6.3.4.14). Genes: Ga0123462_0998 (A0A2K8L3L3)
  N(6)-biotinyl-L-lysyl-[protein] + hydrogencarbonate + ATP = N(6)-carboxybiotinyl-L-lysyl-[protein] + ADP + phosphate + H(+) [RHEA:13501]
Step 1 of 1: acetyl-CoA carboxytransferase (EC 2.1.3.15). Genes: accA (Ga0123462_0232, A0A2K8L1D3), accD (Ga0123462_2243, A0A2K8L726)
  N(6)-carboxybiotinyl-L-lysyl-[protein] + acetyl-CoA = N(6)-biotinyl-L-lysyl-[protein] + malonyl-CoA [RHEA:54728]
